# Thiamine metabolism - Lactobacillus mulieris
KEGG pathway lmul00730
Organism: Lactobacillus mulieris (Prokaryotes > Bacteria > Bacilli > Lactobacillus)
The steps and any description are KEGG's general ones. This genome's genes are matched to them by orthology.
Only part of this genome's gene assignments is listed here.
Class: Metabolism > Metabolism of cofactors and vitamins

Reactions:
Adenylyl-[sulfur-carrier protein] => Thiocarboxy-[sulfur-carrier protein]. [Enzyme]-S-sulfanylcysteine + Adenylyl-[sulfur-carrier protein] + Reduced acceptor <=> AMP + Thiocarboxy-[sulfur-carrier protein] + [Enzyme]-cysteine + Acceptor (R07461, EC 2.8.1.4). Catalysed by tRNA uracil 4-sulfurtransferase: thiI (PUW59_03090).
4-Amino-2-methyl-5-(phosphooxymethyl)pyrimidine => 4-Amino-5-hydroxymethyl-2-methylpyrimidine diphosphate. ATP + 4-Amino-2-methyl-5-(phosphooxymethyl)pyrimidine <=> ADP + 4-Amino-5-hydroxymethyl-2-methylpyrimidine diphosphate (R04509, EC 2.7.4.7). Catalysed by hydroxymethylpyrimidine/phosphomethylpyrimidine kinase: thiD (PUW59_08775).
Thiamin monophosphate => Thiamine. Thiamin monophosphate + H2O <=> Thiamine + Orthophosphate (R02135, EC 3.1.3.100). Catalysed by ribosome biogenesis GTPase / thiamine phosphate phosphatase: rsgA (PUW59_05900).
Thiamine => Thiamin diphosphate. ATP + Thiamine <=> AMP + Thiamin diphosphate (R00619, EC 2.7.6.2). Catalysed by thiamine pyrophosphokinase: PUW59_05890.
4-Amino-5-hydroxymethyl-2-methylpyrimidine => 4-Amino-2-methyl-5-(phosphooxymethyl)pyrimidine. ATP + 4-Amino-5-hydroxymethyl-2-methylpyrimidine <=> ADP + 4-Amino-2-methyl-5-(phosphooxymethyl)pyrimidine (R03471, EC 2.7.1.49). Catalysed by hydroxymethylpyrimidine/phosphomethylpyrimidine kinase: thiD.
Thiamin diphosphate => Thiamin monophosphate. Thiamin diphosphate + H2O <=> Thiamin monophosphate + Orthophosphate (R00615, EC 3.6.1.-). Catalysed by ribosome biogenesis GTPase / thiamine phosphate phosphatase: rsgA.
Thiamin diphosphate => Thiamin triphosphate. Thiamin diphosphate + ADP <=> Thiamin triphosphate + AMP (R11319, EC 2.7.4.3). Catalysed by adenylate kinase: PUW59_07925.
[Enzyme]-cysteine + L-Cysteine => [Enzyme]-S-sulfanylcysteine. [Enzyme]-cysteine + L-Cysteine <=> [Enzyme]-S-sulfanylcysteine + L-Alanine (R07460, EC 2.8.1.7). Catalysed by cysteine desulfurase: PUW59_03085, PUW59_03240.
